Retrograde endocannabinoid signaling - Chlorocebus sabaeus (green monkey)
KEGG pathway csab04723
Organism: Chlorocebus sabaeus (green monkey) (Eukaryotes > Animals > Mammals > Primates)
Derived from the reference map by orthology, which does not show that the pathway is active here.
Class: Organismal Systems > Nervous system

Endogenous cannabinoids (endocannabinoids) serve as retrograde messengers at synapses in various regions of the brain. The family of endocannabinoids includes at least five derivatives of arachidonic acid; the two best characterized are arachydonoyl ethanolamide (anandamide, AEA) and 2-arachydonoil glycerol (2AG). They are released from postsynaptic neurons upon postsynaptic depolarization and/or receptor activation. The released endocannabinoids then activate the CB1 receptors (CB1R) at presynaptic terminals and suppress the release of inhibitory transmitter GABA (depolarization-induced suppression of inhibition, DSI) or excitatory transmitter glutamate (depolarization-induced suppression of excitation, DSE) by inhibiting Ca2+ channels. Besides the well-known expression of the CB1R in the plasma membrane, this receptor is also present in mitochondrial membranes, where it reduces the mitochondrial respiration and contributes to DSI. Whereas DSI and DSE result in short-term synaptic plasticity, endocannabinoids also mediate long-term synaptic changes (eCB-LTD). Persistent activation of CB1 receptors over a period of minutes triggers eCB-LTD by a RIM1alpha-dependent mechanism.

Interactions and regulation (reference wiring, genes placed by orthology)
- Key: -> activation, -| inhibition, => induced expression, =| repressed expression, --- binding, -+- dissociation, ..> indirect effect, -/- lost interaction, ... state change.
- L-Glutamate -> GRIA1 group (GRIA1, GRIA2, GRIA3, GRIA4); GRM1/GRM5
- GRM1/GRM5 -> GNAQ
- GNAQ -> PLCB3 group (PLCB3, PLCB2, PLCB4, PLCB1)
- PLCB3 group -> Diacylglycerol
- Diacylglycerol -> PRKCA/PRKCB/PRKCG
- D-myo-Inositol 1,4,5-trisphosphate -> ITPR1/ITPR2/ITPR3
- Calcium cation -> PRKCA/PRKCB/PRKCG
- 2-Arachidonoylglycerol -> CNR1
- CNR1 -> GNAI3 group (GNAI3, GNAI1, GNAI2, GNAO1, GNB1, GNB2, GNB3, GNB4, GNB5, GNG2, GNG3, GNG5, GNG7, GNG8, GNG10, GNG11, GNG12, GNGT2)
- GNAI3 group -> KCNJ3 group (KCNJ3, KCNJ6, KCNJ9, KCNJ5); MAPK1 group (MAPK1, MAPK3, MAPK8, MAPK10, MAPK9, MAPK13, MAPK14, MAPK11, MAPK12)
- GNAI3 group -| CACNA1A/CACNA1B; ADCY1 group (ADCY1, ADCY2, ADCY3, ADCY4, ADCY5, ADCY6, ADCY7, ADCY8, ADCY9)
- Anandamide -> CNR1
- ADCY1 group -> 3',5'-Cyclic AMP
- 3',5'-Cyclic AMP -> PRKACG/PRKACB/PRKACA
- 2-Arachidonoylglycerol is linked to CNR1 (relation type not given)
- CNR1 is linked to GNAI3 group (relation type not given)
- GNAI3 group is linked to ADCY1 group (relation type not given)
- ADCY1 group is linked to 3',5'-Cyclic AMP (relation type not given)
- 3',5'-Cyclic AMP is linked to PRKACG/PRKACB/PRKACA (relation type not given)
- PRKACG/PRKACB/PRKACA -| ND1 group (ND1, ND2, ND3, ND4, ND4L, ND5, ND6, NDUFV1, NDUFV2, NDUFV3, NDUFA1, NDUFA2, NDUFA3, COXFA4, COXFA4L2, NDUFA5, NDUFA6, NDUFA7, NDUFA8, NDUFA9, NDUFA10, NDUFAB1, NDUFA11, NDUFA12, NDUFA13, NDUFB1, NDUFB2, NDUFB3, NDUFB4, NDUFB5, NDUFB6, NDUFB7, NDUFB8, NDUFB9, NDUFB10, NDUFB11, NDUFS1, NDUFS2, NDUFS3, NDUFS4, NDUFS6, NDUFS7, NDUFS8, NDUFC1, NDUFC2, 103244309 [NDUFA3], 103244129 [NDUFA4], 103219870 [NDUFA5], 103225256 [NDUFA6], 103228104 [NDUFB4], 103228810 [NDUFS5], 103236524 [NDUFS5])
- Anandamide is linked to CNR1 (relation type not given)

Genes
- MGLL (103228101): monoglyceride lipase [K01054; EC 3.1.1.23]
- PRKCA (103243171): protein kinase [K02677; EC 2.7.11.13]
- ND1 (4097488): NADH dehydrogenase subunit 1 [K03878; EC 7.1.1.2]
- ND2 (4097489): NADH dehydrogenase subunit 2 [K03879; EC 7.1.1.2]
- ND3 (4097495): NADH dehydrogenase subunit 3 [K03880; EC 7.1.1.2]
- ND4 (4097497): NADH dehydrogenase subunit 4 [K03881; EC 7.1.1.2]
- ND4L (4097496): NADH dehydrogenase subunit 4L [K03882; EC 7.1.1.2]
- ND5 (4097498): NADH dehydrogenase subunit 5 [K03883; EC 7.1.1.2]
- ND6 (4097499): NADH dehydrogenase subunit 6 [K03884; EC 7.1.1.2]
- NDUFS1 (103217702): NADH:ubiquinone oxidoreductase core subunit S1 [K03934; EC 7.1.1.2]
- NDUFS2 (103223688): NADH:ubiquinone oxidoreductase core subunit S2 [K03935; EC 7.1.1.2]
- NDUFS3 (103236018): NADH:ubiquinone oxidoreductase core subunit S3 [K03936; EC 7.1.1.2]
- NDUFS4 (103221350): NADH:ubiquinone oxidoreductase subunit S4 [K03937]
- 103228810: NADH dehydrogenase [ubiquinone] iron-sulfur protein 5 [K03938]
- 103236524: NADH dehydrogenase [ubiquinone] iron-sulfur protein 5-like [K03938]
- NDUFS6 (103214941): NADH:ubiquinone oxidoreductase subunit S6 [K03939]
- NDUFS7 (103233605): NADH:ubiquinone oxidoreductase core subunit S7 [K03940; EC 7.1.1.2]
- NDUFS8 (103215835): NADH:ubiquinone oxidoreductase core subunit S8 [K03941; EC 7.1.1.2]
- NDUFV1 (103216555): NADH:ubiquinone oxidoreductase core subunit V1 [K03942; EC 7.1.1.2]
- NDUFV2 (103222752): NADH:ubiquinone oxidoreductase core subunit V2 [K03943; EC 7.1.1.2]
- NDUFV3 (103219478): NADH:ubiquinone oxidoreductase subunit V3 [K03944]
- NDUFA1 (103247345): NADH:ubiquinone oxidoreductase subunit A1 [K03945]
- NDUFA2 (103244665): NADH:ubiquinone oxidoreductase subunit A2 [K03946]
- NDUFA3 (103235239): NADH:ubiquinone oxidoreductase subunit A3 [K03947]
- 103244309: NADH dehydrogenase [ubiquinone] 1 alpha subcomplex subunit 3 [K03947]
- COXFA4 (103226480): NDUFA4, mitochondrial complex associated [K03948]
- COXFA4L2 (103238561): NDUFA4, mitochondrial complex associated like 2 [K03948]
- 103244129: NADH dehydrogenase [ubiquinone] 1 alpha subcomplex subunit 4 [K03948]
- 103219870: uncharacterized LOC103219870 [K03949]
- NDUFA5 (103226813): NADH:ubiquinone oxidoreductase subunit A5 [K03949]
- NDUFA6 (103223414): NADH:ubiquinone oxidoreductase subunit A6 [K03950]
- 103225256: NADH dehydrogenase [ubiquinone] 1 alpha subcomplex subunit 6-like [K03950]
- NDUFA7 (103233836): NADH:ubiquinone oxidoreductase subunit A7 [K03951]
- NDUFA8 (103218895): NADH:ubiquinone oxidoreductase subunit A8 [K03952]
- NDUFA9 (103218424): NADH:ubiquinone oxidoreductase subunit A9 [K03953]
- NDUFA10 (103218204): NADH:ubiquinone oxidoreductase subunit A10 [K03954]
- NDUFAB1 (103229745): NADH:ubiquinone oxidoreductase subunit AB1 [K03955]
- NDUFA11 (103233757): NADH:ubiquinone oxidoreductase subunit A11 [K03956]
- NDUFB1 (103229567): NADH:ubiquinone oxidoreductase subunit B1 [K03957]
- NDUFB2 (103227023): NADH:ubiquinone oxidoreductase subunit B2 [K03958]
- NDUFB3 (103217629): NADH:ubiquinone oxidoreductase subunit B3 [K03959]
- 103228104: NADH dehydrogenase [ubiquinone] 1 beta subcomplex subunit 4-like [K03960]
- NDUFB4 (103228205): NADH:ubiquinone oxidoreductase subunit B4 [K03960]
- NDUFB5 (103221202): NADH:ubiquinone oxidoreductase subunit B5 [K03961]
- NDUFB6 (103219306): NADH:ubiquinone oxidoreductase subunit B6 [K03962]
- NDUFB7 (103234046): NADH:ubiquinone oxidoreductase subunit B7 [K03963]
- NDUFB8 (103216390): NADH:ubiquinone oxidoreductase subunit B8 [K03964]
- NDUFB9 (103237406): NADH:ubiquinone oxidoreductase subunit B9 [K03965]
- NDUFB10 (103226429): NADH:ubiquinone oxidoreductase subunit B10 [K03966]
- NDUFC1 (103236278): NADH:ubiquinone oxidoreductase subunit C1 [K03967]
- NDUFC2 (103248104): NADH:ubiquinone oxidoreductase subunit C2 [K03968]
- CNR1 (103240075): cannabinoid receptor 1 [K04277]
- CACNA1A (103234371): calcium voltage-gated channel subunit alpha1 [K04344]
- PRKACG (103219549): protein kinase cAMP-activated catalytic subunit gamma [K04345; EC 2.7.11.11]
- PRKACB (103224540): protein kinase cAMP-activated catalytic subunit beta [K04345; EC 2.7.11.11]
- PRKACA (103234377): cAMP-dependent protein kinase catalytic subunit alpha-like [K04345; EC 2.7.11.11]
- GNG12 (103224649): G protein subunit gamma 12 [K04347]
- MAPK1 (103222941): mitogen-activated protein kinase 1 [K04371; EC 2.7.11.24]
- MAPK3 (103230532): mitogen-activated protein kinase 3 [K04371; EC 2.7.11.24]
- MAPK8 (103215844): mitogen-activated protein kinase 8 [K04440; EC 2.7.11.24]
- MAPK10 (103235918): mitogen-activated protein kinase 10 [K04440; EC 2.7.11.24]
- MAPK9 (103245120): mitogen-activated protein kinase 9 [K04440; EC 2.7.11.24]
- MAPK13 (103221595): mitogen-activated protein kinase 13 [K04441; EC 2.7.11.24]
- MAPK14 (103221596): mitogen-activated protein kinase 14 [K04441; EC 2.7.11.24]
- MAPK11 (103223551): mitogen-activated protein kinase 11 [K04441; EC 2.7.11.24]
- MAPK12 (103223553): mitogen-activated protein kinase 12 [K04441; EC 2.7.11.24]
- GNAO1 (103233012): G protein subunit alpha o1 [K04534]
- GNB1 (103225777): G protein subunit beta 1 [K04536]
- GNB2 (103246723): G protein subunit beta 2 [K04537]
- GNB4 (103221209): G protein subunit beta 4 [K04538]
- GNB5 (103245611): G protein subunit beta 5 [K04539]
- GNG3 (103233940): G protein subunit gamma 3 [K04540]
- GNG5 (103236336): G protein subunit gamma 5 [K04542]
- GNG7 (103233652): G protein subunit gamma 7 [K04543]
- GNG8 (103234920): G protein subunit gamma 8 [K04544]
- GNG10 (103219014): G protein subunit gamma 10 [K04545]
- GNG11 (103226542): guanine nucleotide-binding protein G(I)/G(S)/G(O) subunit gamma-11 [K04546]
- GNGT2 (103243636): G protein subunit gamma transducin 2 [K04549]
- GRM1 (103240205): glutamate metabotropic receptor 1 [K04603]
- GRM5 (103248193): glutamate metabotropic receptor 5 [K04604]
- GNAI3 (103224284): G protein subunit alpha i3 [K04630]
- GNAI1 (103226652): G protein subunit alpha i1 [K04630]
- GNAI2 (103227664): G protein subunit alpha i2 [K04630]
- GNAQ (103219624): G protein subunit alpha q [K04634]
- CACNA1B (103239541): calcium voltage-gated channel subunit alpha1 [K04849]
- CACNA1C (103218385): calcium voltage-gated channel subunit alpha1 [K04850]
- CACNA1D (103227762): calcium voltage-gated channel subunit alpha1 [K04851]
- CACNA1F (103231971): calcium voltage-gated channel subunit alpha1 F [K04853]
- CACNA1S (103230339): calcium voltage-gated channel subunit alpha1 S [K04857]
- ITPR1 (103227941): inositol 1,4,5-trisphosphate receptor type 1 [K04958]
- ITPR2 (103218776): inositol 1,4,5-trisphosphate receptor type 2 [K04959]
- ITPR3 (103221654): inositol 1,4,5-trisphosphate receptor type 3 [K04960]
- KCNJ3 (103217112): potassium voltage-gated channel subfamily J member 3 [K04997]
- KCNJ5 (103248811): potassium voltage-gated channel subfamily J member 5 [K04999]
- KCNJ6 (103218752): potassium voltage-gated channel subfamily J member 6 [K05000]
- KCNJ9 (103223740): potassium voltage-gated channel subfamily J member 9 [K05002]
- GABRA3 (103232759): gamma-aminobutyric acid type [K05175]
- GABRA1 (103244913): gamma-aminobutyric acid type [K05175]
- GABRA6 (103244915): gamma-aminobutyric acid type [K05175]
- GABRA5 (103246006): gamma-aminobutyric acid type [K05175]
- GABRA4 (103246143): gamma-aminobutyric acid type [K05175]
- GABRA2 (103246148): gamma-aminobutyric acid type [K05175]
- GABRB2 (103244912): gamma-aminobutyric acid type [K05181]
- GABRB3 (103246008): gamma-aminobutyric acid type [K05181]
- GABRB1 (103246145): gamma-aminobutyric acid type [K05181]
- GABRD (103225775): gamma-aminobutyric acid type [K05184]
- GABRE (103232754): gamma-aminobutyric acid type [K05185]
- GABRG2 (103244917): gamma-aminobutyric acid type [K05186]
- GABRG3 (103246004): gamma-aminobutyric acid type [K05186]
- GABRG1 (103246149): gamma-aminobutyric acid type [K05186]
- GABRP (103244961): gamma-aminobutyric acid type [K05189]
- GABRR3 (103228486): gamma-aminobutyric acid type [K05190]
- GABRR1 (103240098): gamma-aminobutyric acid type [K05190]
- GABRR2 (103240100): gamma-aminobutyric acid type [K05190]
- GABRQ (103232761): gamma-aminobutyric acid type [K05192]
- GRIA1 (103244826): glutamate ionotropic receptor AMPA type subunit 1 [K05197]
- GRIA2 (103236440): glutamate ionotropic receptor AMPA type subunit 2 [K05198]
- GRIA3 (103247371): glutamate ionotropic receptor AMPA type subunit 3 [K05199]
- GRIA4 (103248371): glutamate ionotropic receptor AMPA type subunit 4 [K05200]
- PLCB3 (103233299): phospholipase [K05858; EC 3.1.4.11]
- PLCB2 (103245842): phospholipase [K05858; EC 3.1.4.11]
- PLCB4 (103246591): phospholipase [K05858; EC 3.1.4.11]
- PLCB1 (103246657): phospholipase [K05858; EC 3.1.4.11]
- GNB3 (103218476): G protein subunit beta 3 [K07825]
- GNG2 (103228983): G protein subunit gamma 2 [K07826]
- ADCY1 (103226115): adenylate cyclase 1 [K08041; EC 4.6.1.1]
- ADCY2 (103214981): adenylate cyclase 2 [K08042; EC 4.6.1.1]
- ADCY3 (103220665): adenylate cyclase 3 [K08043; EC 4.6.1.1]
- ADCY4 (103228726): adenylate cyclase 4 [K08044; EC 4.6.1.1]
- ADCY5 (103228169): adenylate cyclase 5 [K08045; EC 4.6.1.1]
- ADCY6 (103238242): adenylate cyclase 6 [K08046; EC 4.6.1.1]
- ADCY7 (103232667): adenylate cyclase 7 [K08047; EC 4.6.1.1]
- ADCY8 (103237447): adenylate cyclase 8 [K08048; EC 4.6.1.1]
- ADCY9 (103227576): adenylate cyclase 9 [K08049; EC 4.6.1.1]
- NDUFB11 (103231882): NADH:ubiquinone oxidoreductase subunit B11 [K11351]
- NDUFA12 (103238888): NADH:ubiquinone oxidoreductase subunit A12 [K11352]
- NDUFA13 (103234228): NADH:ubiquinone oxidoreductase subunit A13 [K11353]
- PTGS2 (103230420): prostaglandin-endoperoxide synthase 2 [K11987; EC 1.14.99.1]
- SLC17A7 (103235034): solute carrier family 17 member 7 [K12302]
- SLC17A6 (103238798): solute carrier family 17 member 6 [K12302]
- SLC17A8 (103238934): solute carrier family 17 member 8 [K12302]
- ABHD6 (103227807): abhydrolase domain containing 6 [K13700; EC 3.1.1.23]
- DAGLA (103234256): diacylglycerol lipase alpha [K13806; EC 3.1.1.116]
- DAGLB (103246816): diacylglycerol lipase beta [K13806; EC 3.1.1.116]
- NAPEPLD (103226680): N-acyl phosphatidylethanolamine phospholipase D [K13985; EC 3.1.4.54]
- SLC32A1 (103246166): solute carrier family 32 member 1 [K15015]
- RIMS1 (103243917): regulating synaptic membrane exocytosis 1 [K15291]
- 103224888: fatty-acid amide hydrolase 1 [K15528; EC 3.5.1.99]
- PRKCB (103229829): protein kinase [K19662; EC 2.7.11.13]
- PRKCG (103235232): protein kinase [K19663; EC 2.7.11.13]
